A KEGG organism pathway
Organism: Geobacillus sp. Y412MC52 (Prokaryotes > Bacteria > Bacilli > Geobacillus)
Genes are placed on KEGG's reference pathway by orthology. The organism may not use every step.

[Reactions]
* 3-[(3aS,4S,5R,7aS)-5-Hydroxy-7a-methyl-1-oxooctahydro-1H-inden-4-yl]-3-oxopropanoyl-CoA => Acetyl-CoA + (3aS,4S,5R,7aS)-5-Hydroxy-7a-methyl-1-oxooctahydro-1H-indene-4-carboxyl-CoA. 3-[(3aS,4S,5R,7aS)-5-Hydroxy-7a-methyl-1-oxooctahydro-1H-inden-4-yl]-3-oxopropanoyl-CoA + CoA <=> (3aS,4S,5R,7aS)-5-Hydroxy-7a-methyl-1-oxooctahydro-1H-indene-4-carboxyl-CoA + Acetyl-CoA (R13479, EC 2.3.1.16). Catalysed by acetyl-CoA acyltransferase: GYMC52_1235, GYMC52_2813, GYMC52_3112.
* 9-Carboxy-6-methyl-3,7-dioxononanoyl-CoA => Acetyl-CoA + 7-Carboxy-4-methyl-5-oxoheptanoyl-CoA. 9-Carboxy-6-methyl-3,7-dioxononanoyl-CoA + CoA <=> 7-Carboxy-4-methyl-5-oxoheptanoyl-CoA + Acetyl-CoA (R13483, EC 2.3.1.16). Catalysed by acetyl-CoA acyltransferase: GYMC52_1235, GYMC52_2813, GYMC52_3112.
* 4-Hydroxy-2-oxohexanoic acid => Pyruvate + Propanal. Propanal + Pyruvate <=> 4-Hydroxy-2-oxohexanoic acid (R05298, EC 4.1.3.43). Catalysed by 4-hydroxy-2-oxovalerate/4-hydroxy-2-oxohexanoate aldolase: GYMC52_1426.
* 3,24-Dioxocholest-4-en-26-oyl-CoA => Propanoyl-CoA + 3-Oxochol-4-en-24-oyl-CoA. 3,24-Dioxocholest-4-en-26-oyl-CoA + CoA <=> 3-Oxochol-4-en-24-oyl-CoA + Propanoyl-CoA (R13467, EC 2.3.1.16). Catalysed by acetyl-CoA acyltransferase: GYMC52_1235, GYMC52_2813, GYMC52_3112.
* 3,22-Dioxochol-4-en-24-oyl-CoA => Acetyl-CoA + 3-Oxopregnene-20-carboxyl-CoA. 3,22-Dioxochol-4-en-24-oyl-CoA + CoA <=> 3-Oxopregnene-20-carboxyl-CoA + Acetyl-CoA (R13471, EC 2.3.1.16). Catalysed by acetyl-CoA acyltransferase: GYMC52_1235, GYMC52_2813, GYMC52_3112.

This pathway is Steroid degradation - Geobacillus sp. Y412MC52.
KEGG pathway gya00984
Class: Metabolism > Xenobiotics biodegradation and metabolism
